Organism: Homo sapiens

Predicted complexes listed under this subunit:
[this subunit], EPN3, ARIH1 [hu.MAP2]
[this subunit], EPN3 [hu.MAP, hu.MAP2]
PHGDH, [this subunit], CNN1, EPN3 [hu.MAP2]
[this subunit], CRTC2, CRTC3, NUMBL [hu.MAP3]
[this subunit], CRTC2, CRTC3, PKP2, NUMBL [hu.MAP3]
PHGDH, [this subunit], CRTC2, CRTC3, EPN3, NUMBL [hu.MAP3]

Subunit: EPN2